# Multi-process regulation > Rop-GTPase regulatory system > RopGEF guanine nucleotide exchange factor activities > exchange factor (SWAP70)

Organism: Physcomitrium patens
Source: MapMan bin assignment (PLAZA 5.0)

Genes assigned to this bin (2):
- LOC112276076 (uncharacterized LOC112276076)
- LOC112290691 (uncharacterized LOC112290691)

Identifier: 27.4.3.3
Parent bin: Multi-process regulation > Rop-GTPase regulatory system > RopGEF guanine nucleotide exchange factor activities
